L-histidine biosynthesis in Shewanella benthica KT99

Class: Amino-acid biosynthesis. Proteins placed by automatic annotation (unreviewed entries).

Sub-pathway: L-histidine from 5-phospho-alpha-D-ribose 1-diphosphate
Step 1 of 9: ATP phosphoribosyltransferase (EC 2.4.2.17). Genes: hisG (KT99_13397, A9DH43)
  1-(5-phospho-beta-D-ribosyl)-ATP + diphosphate = 5-phospho-alpha-D-ribose 1-diphosphate + ATP [RHEA:18473]
Step 3 of 9: phosphoribosyl-AMP cyclohydrolase (EC 3.5.4.19); phosphoribosyl-ATP diphosphatase (EC 3.6.1.31). Genes: hisI (KT99_13432, A9DH68)
  1-(5-phospho-beta-D-ribosyl)-5'-AMP + H2O = 1-(5-phospho-beta-D-ribosyl)-5-[(5-phospho-beta-D-ribosylamino)methylideneamino]imidazole-4-carboxamide [RHEA:20049]
  1-(5-phospho-beta-D-ribosyl)-ATP + H2O = 1-(5-phospho-beta-D-ribosyl)-5'-AMP + diphosphate + H(+) [RHEA:22828]
Step 4 of 9: 1-(5-phosphoribosyl)-5-[(5-phosphoribosylamino)methylideneamino]imidazole-4-carboxamide isomerase (EC 5.3.1.16). Genes: hisA (KT99_13422, A9DH61)
  1-(5-phospho-beta-D-ribosyl)-5-[(5-phospho-beta-D-ribosylamino)methylideneamino]imidazole-4-carboxamide = 5-[(5-phospho-1-deoxy-D-ribulos-1-ylimino)methylamino]-1-(5-phospho-beta-D-ribosyl)imidazole-4-carboxamide [RHEA:15469]
Step 5 of 9: imidazole glycerol-phosphate synthase (EC 4.3.2.10). Genes: hisF (KT99_13427, A9DH65)
  5-[(5-phospho-1-deoxy-D-ribulos-1-ylimino)methylamino]-1-(5-phospho-beta-D-ribosyl)imidazole-4-carboxamide + L-glutamine = D-erythro-1-(imidazol-4-yl)glycerol 3-phosphate + 5-amino-1-(5-phospho-beta-D-ribosyl)imidazole-4-carboxamide + L-glutamate + H(+) [RHEA:24793]
Step 5 of 9: imidazole glycerol-phosphate synthase (EC 4.3.2.10); glutaminase (EC 3.5.1.2). Genes: hisH (KT99_13417, A9DH58)
  5-[(5-phospho-1-deoxy-D-ribulos-1-ylimino)methylamino]-1-(5-phospho-beta-D-ribosyl)imidazole-4-carboxamide + L-glutamine = D-erythro-1-(imidazol-4-yl)glycerol 3-phosphate + 5-amino-1-(5-phospho-beta-D-ribosyl)imidazole-4-carboxamide + L-glutamate + H(+) [RHEA:24793]
  L-glutamine + H2O = L-glutamate + NH4(+) [RHEA:15889]
Step 6 of 9: imidazoleglycerol-phosphate dehydratase (EC 4.2.1.19); histidinol-phosphatase (EC 3.1.3.15). Genes: hisB (KT99_13412, A9DH55)
  D-erythro-1-(imidazol-4-yl)glycerol 3-phosphate = 3-(imidazol-4-yl)-2-oxopropyl phosphate + H2O [RHEA:11040]
  L-histidinol phosphate + H2O = L-histidinol + phosphate [RHEA:14465]
Step 7 of 9: histidinol-phosphate transaminase (EC 2.6.1.9). Genes: hisC (KT99_13407, A9DH51)
  L-histidinol phosphate + 2-oxoglutarate = 3-(imidazol-4-yl)-2-oxopropyl phosphate + L-glutamate [RHEA:23744]
Step 9 of 9: histidinol dehydrogenase (EC 1.1.1.23). Genes: hisD (KT99_13402, A9DH46)
  L-histidinol + 2 NAD(+) + H2O = L-histidine + 2 NADH + 3 H(+) [RHEA:20641]
